Organism: Zea mays
Source: PlantRegMap
Method: promoter motif matches that lie in conserved elements or pass the FunTFBS conservation filter

Targets with a functional binding site (FunTFBS) (293):
GRMZM2G045981, GRMZM2G038855, GRMZM5G877925, GRMZM2G068973, GRMZM2G170035, GRMZM5G849107, GRMZM2G161670, sbp9, AC189879.3_FG003, GRMZM2G359589, GRMZM5G879583, GRMZM2G079397, GRMZM2G164563, GRMZM5G816423, GRMZM2G123461, GRMZM5G816228, GRMZM2G150266, GRMZM5G884325, GRMZM2G009448, GRMZM2G155626, GRMZM2G143499, AC188722.3_FG002, GRMZM2G346513, GRMZM2G002874, GRMZM2G037150,
GRMZM2G129006, GRMZM2G154946, GRMZM2G046058, GRMZM2G073026, GRMZM5G803992, GRMZM2G392932, GRMZM5G871861, GRMZM2G018197, GRMZM5G857379, GRMZM5G829738, GRMZM5G885473, GRMZM2G474658, GRMZM2G000818, GRMZM2G173085, GRMZM2G133978, GRMZM2G075132, GRMZM2G451792, AC225718.2_FG004, GRMZM2G153075, GRMZM2G177447, GRMZM2G111579, GRMZM2G097502, GRMZM2G151738, GRMZM2G004741, GRMZM2G081160,
GRMZM2G135111, GRMZM2G018782, GRMZM2G317382, GRMZM2G441932, GRMZM2G065868, GRMZM5G806622, AC197705.4_FG007, GRMZM2G073150, GRMZM2G064360, GRMZM2G138686, GRMZM2G035701, GRMZM2G124396, GRMZM2G383088, GRMZM2G072315, AC218035.3_FG004, GRMZM2G139396, AC187460.4_FG002, GRMZM2G169998, GRMZM5G880508, GRMZM2G133633, GRMZM2G369394, GRMZM2G054250, GRMZM2G163713, GRMZM2G582965, GRMZM2G117346,
GRMZM2G086604, GRMZM2G098187, GRMZM2G040182, GRMZM2G048243, GRMZM2G104925, GRMZM5G880306, GRMZM2G382537, GRMZM2G459715, AC216247.3_FG001, GRMZM2G164963, GRMZM2G089343, GRMZM2G035098, GRMZM5G871846, GRMZM2G036290, GRMZM2G134214, GRMZM5G805002, GRMZM2G133129, GRMZM2G447195, GRMZM2G069254, GRMZM5G803952, GRMZM2G374385, GRMZM5G886561, GRMZM5G831843, GRMZM2G145935, GRMZM2G111491,
GRMZM5G839384, GRMZM2G130034, GRMZM5G848542, GRMZM2G420883, GRMZM2G005788, GRMZM6G829919, GRMZM2G044550, GRMZM2G037493, GRMZM2G071575, GRMZM2G138997, GRMZM2G175419, GRMZM2G330945, GRMZM2G098583, GRMZM2G177259, GRMZM2G078440, GRMZM2G069511, GRMZM2G021674, GRMZM2G117441, GRMZM2G040702, GRMZM2G435761, GRMZM2G362631, GRMZM2G010328, GRMZM2G073275, GRMZM2G112172, GRMZM2G016819,
GRMZM2G171324, GRMZM2G110328, GRMZM2G462803, GRMZM2G161285, GRMZM2G330422, GRMZM5G815894, GRMZM2G306258, GRMZM2G157018, GRMZM2G142640, GRMZM2G309847, AC233850.1_FG001, GRMZM2G043453, GRMZM2G423472, GRMZM2G412296, GRMZM2G409839, GRMZM2G165828, GRMZM2G363038, GRMZM2G154721, GRMZM2G063988, GRMZM2G132956, GRMZM2G099239, GRMZM6G772588, GRMZM2G333619, GRMZM5G892991, GRMZM2G118714,
GRMZM2G083182, GRMZM2G022611, GRMZM2G426613, GRMZM2G131618, GRMZM2G400821, GRMZM2G402307, GRMZM2G061542, GRMZM2G093647, GRMZM2G061202, GRMZM5G869788, GRMZM2G068471, GRMZM2G052255, AC190609.3_FG003, GRMZM2G307400, GRMZM2G106945, GRMZM2G149865, GRMZM2G368658, GRMZM2G118362, GRMZM2G387890, GRMZM2G326328, GRMZM2G104025, GRMZM2G066650, GRMZM2G046468, AC193632.2_FG002, GRMZM2G028622,
AC205320.3_FG004, GRMZM2G039826, GRMZM2G384338, GRMZM2G391164, GRMZM2G013588, GRMZM2G356452, GRMZM2G465444, GRMZM2G102000, GRMZM2G024354, GRMZM2G086486, AC205703.4_FG001, GRMZM2G327655, GRMZM2G104347, GRMZM2G170420, AC191676.3_FG011, GRMZM2G043464, GRMZM2G134752, GRMZM2G082580, GRMZM2G064804, GRMZM2G080176, GRMZM2G023003, GRMZM2G399604, AC214534.3_FG010, GRMZM2G060253, GRMZM2G164418,
GRMZM2G318010, GRMZM2G160834, GRMZM2G426591, GRMZM2G142825, GRMZM2G077279, GRMZM2G143480, GRMZM5G802115, GRMZM2G111113, GRMZM2G053231, GRMZM2G179732, GRMZM2G074987, GRMZM2G094602, GRMZM5G893649, GRMZM2G011469, GRMZM2G307402, GRMZM2G017634, GRMZM2G137596, GRMZM2G426847, GRMZM2G099745, GRMZM2G165778, GRMZM2G045331, GRMZM2G431066, GRMZM2G137118, GRMZM2G134862, AC234152.1_FG007,
GRMZM2G005308, GRMZM2G573867, GRMZM2G077828, AC155376.2_FG004, GRMZM5G809156, AC198518.3_FG002, GRMZM5G892151, GRMZM2G116292, GRMZM2G348697, AC195347.4_FG004, GRMZM2G093964, GRMZM2G312026, GRMZM2G107089, GRMZM5G808610, GRMZM2G111780, GRMZM2G140116, GRMZM2G439884, AC230013.2_FG002, GRMZM2G143025, GRMZM2G155733, GRMZM2G133077, GRMZM2G049390, GRMZM2G107984, GRMZM2G138782, AC214648.3_FG001,
GRMZM2G431412, AC233895.1_FG001, GRMZM2G062199, GRMZM2G025200, GRMZM5G873765, GRMZM2G068701, GRMZM2G056645, GRMZM2G339344, GRMZM2G109561, GRMZM2G120575, GRMZM5G817173, AC188838.3_FG005, GRMZM5G832672, GRMZM2G322129, GRMZM2G024571, GRMZM2G100403, GRMZM2G143330, GRMZM2G417835, GRMZM2G376957, GRMZM2G542227, GRMZM5G840852, GRMZM2G385182, GRMZM2G060109, GRMZM2G393471, GRMZM5G869779,
GRMZM2G000825, GRMZM2G467497, GRMZM2G097775, GRMZM2G021149, GRMZM2G100349, GRMZM2G175019, GRMZM2G022255, GRMZM2G063420, GRMZM2G097258, GRMZM2G460860, GRMZM2G441325, GRMZM2G013378, AC233922.1_FG005, GRMZM2G072669, GRMZM2G302323, GRMZM2G169548, GRMZM2G068352, GRMZM2G156490

Targets with a motif in a conserved element (1182):
AC225193.3_FG003, AC194970.5_FG002, GRMZM2G378547, GRMZM2G563732, GRMZM2G054136, GRMZM2G026174, GRMZM2G147809, GRMZM2G376829, GRMZM2G080898, GRMZM2G049681, IDP755, AC209784.3_FG011, AC206223.3_FG006, GRMZM2G116126, AC199703.3_FG003, GRMZM2G125271, GRMZM2G143450, GRMZM2G064852, GRMZM2G116279, GRMZM2G143878, MIR396c, GRMZM2G139029, AC234203.1_FG010, GRMZM2G060999, AC217978.3_FG001,
AC202855.3_FG004, GRMZM2G002276, AC205471.4_FG003, GRMZM2G074423, GRMZM2G310368, GRMZM2G066615, GRMZM2G168987, GRMZM2G386824, GRMZM2G069008, GRMZM2G042867, GRMZM2G112836, GRMZM2G122965, GRMZM2G053434, GRMZM2G094081, GRMZM2G112285, GRMZM2G305264, GRMZM2G105085, GRMZM2G386415, GRMZM2G100452, AC215201.3_FG005, GRMZM2G395728, GRMZM2G411084, GRMZM2G395844, GRMZM2G079938, GRMZM2G137802,
GRMZM2G438938, GRMZM2G069195, GRMZM2G067456, GRMZM2G312609, GRMZM2G169966, GRMZM2G068682, GRMZM5G883969, GRMZM2G153152, AC231411.1_FG011, GRMZM2G098088, GRMZM2G075610, GRMZM5G892645, GRMZM2G112402, GRMZM2G031893, GRMZM2G065971, GRMZM2G148896, GRMZM2G370741, GRMZM2G373329, AC229873.1_FG003, GRMZM2G017113, GRMZM2G589470, GRMZM2G132057, GRMZM2G049168, GRMZM2G371721, GRMZM2G350319,
GRMZM2G169121, GRMZM2G160994, GRMZM2G362398, AC216067.3_FG002, GRMZM2G105982, GRMZM2G158252, GRMZM2G140809, AC204359.3_FG005, GRMZM2G066460, GRMZM2G032958, AC209898.2_FG004, GRMZM2G087040, GRMZM2G034096, GRMZM2G093632, GRMZM2G104789, GRMZM2G009412, GRMZM2G151826, AC234161.1_FG010, GRMZM2G100492, GRMZM2G445616, GRMZM5G800598, GRMZM2G089361, GRMZM2G137375, AC235535.1_FG001, GRMZM2G147623,
GRMZM2G048494, GRMZM2G330361, GRMZM2G320827, GRMZM2G141480, GRMZM2G130605, GRMZM2G064630, GRMZM2G062635, GRMZM2G700742, AC193630.3_FG004, GRMZM2G047705, GRMZM5G870629, GRMZM2G135359, AC203841.3_FG002, GRMZM2G456238, GRMZM2G094077, AC218988.3_FG003, GRMZM2G113163, GRMZM2G083643, GRMZM2G018006, GRMZM2G041765, GRMZM2G155312, AC186663.3_FG006, AC187157.4_FG002, GRMZM2G044237, GRMZM2G171468,
GRMZM2G169326, GRMZM2G030594, GRMZM2G453078, GRMZM2G160842, GRMZM2G359105, GRMZM2G030712, GRMZM2G114748, GRMZM2G054350, AC207309.3_FG007, AC213654.3_FG003, GRMZM2G428933, GRMZM2G074811, GRMZM2G465310, GRMZM2G347766, GRMZM2G401561, GRMZM2G055809, GRMZM2G021319, GRMZM2G054224, GRMZM2G479243, GRMZM5G842508, GRMZM2G180234, GRMZM5G824439, GRMZM2G416935, GRMZM2G012405, GRMZM2G389881,
GRMZM2G104088, GRMZM2G337191, GRMZM2G159950, GRMZM2G100315, GRMZM2G020620, GRMZM2G324090, AC233960.1_FG003, GRMZM2G168849, GRMZM2G105498, GRMZM2G072973, AC233901.1_FG005, AC225359.3_FG006, AC203307.4_FG001, GRMZM2G089830, GRMZM2G034794, GRMZM2G114434, GRMZM2G157010, GRMZM2G174797, AC212684.3_FG012, GRMZM5G820617, GRMZM2G118599, ERA1, MIR166a, GRMZM2G388778, GRMZM2G417008,
MIR156k, GRMZM2G123959, GRMZM2G066784, GRMZM2G167356, GRMZM2G080168, GRMZM2G045971, GRMZM5G805675, GRMZM2G143238, AC210013.4_FG012, sbp18, GRMZM5G806975, GRMZM5G805493, GRMZM5G801939, AC220927.3_FG007, GRMZM2G156857, GRMZM2G003157, GRMZM2G319281, GRMZM2G019325, GRMZM2G011893, GRMZM2G102815, GRMZM2G359304, GRMZM2G470914, GRMZM2G117786, GRMZM2G119930, GRMZM5G887631,
GRMZM5G860152, GRMZM5G876616, GRMZM2G048843, GRMZM2G022130, AC155624.2_FG011, GRMZM2G363583, GRMZM2G099461, GRMZM2G162467, GRMZM2G082487, GRMZM2G366584, GRMZM2G179411, GRMZM2G402319, GRMZM2G138419, GRMZM2G171818, GRMZM5G892879, GRMZM2G335146, GRMZM2G019879, GRMZM2G544539, GRMZM2G445791, GRMZM2G118503, AC214350.3_FG007, AC209710.4_FG002, GRMZM2G072671, GRMZM2G063355, GRMZM2G077607,
GRMZM5G821551, GRMZM2G436328, GRMZM2G002978, GRMZM2G145504, GRMZM2G070515, GRMZM2G313536, GRMZM2G005304, GRMZM2G145374, GRMZM2G041642, AC190851.3_FG003, AC208346.3_FG004, GRMZM2G117344, GRMZM2G377615, GRMZM2G038536, GRMZM2G104237, GRMZM2G303752, GRMZM2G310031, GRMZM2G114098, GRMZM2G117836, GRMZM2G129806, GRMZM5G805526, AC187551.3_FG002, GRMZM2G083850, AC233910.1_FG010, GRMZM2G111324,
GRMZM2G079954, GRMZM2G153523, GRMZM5G894568, GRMZM2G156581, GRMZM2G433624, GRMZM2G335359, GRMZM2G139349, GRMZM2G140339, GRMZM2G027068, GRMZM2G505380, GRMZM2G095657, GRMZM2G066469, GRMZM2G040720, GRMZM2G008482, GRMZM2G015648, AC155352.2_FG001, GRMZM2G034430, GRMZM2G322634, GRMZM2G152552, GRMZM2G123305, GRMZM2G377904, GRMZM2G110309, GRMZM2G158304, GRMZM2G071270, GRMZM2G162460,
AC207024.3_FG002, GRMZM2G030717, GRMZM2G029859, AC232393.1_FG009, GRMZM5G897546, GRMZM2G422190, GRMZM2G460864, GRMZM2G050939, GRMZM2G054706, GRMZM5G805627, GRMZM2G357129, GRMZM2G556667, AC225790.2_FG003, GRMZM2G459104, GRMZM2G106513, GRMZM2G463359, OBAP2A, GRMZM2G033592, GRMZM2G059021, GRMZM2G475305, GRMZM5G852185, GRMZM2G108348, GRMZM2G399067, GRMZM2G165208, GRMZM2G027960,
AC208110.2_FG001, GRMZM2G456132, GRMZM2G152436, GRMZM2G145989, GRMZM2G131351, GRMZM2G040039, GRMZM2G065538, GRMZM2G066101, GRMZM2G381283, GRMZM2G121460, GRMZM2G072156, GRMZM2G044495, GRMZM2G079632, GRMZM2G043530, GRMZM2G418432, GRMZM2G092493, GRMZM2G465165, GRMZM2G114184, GRMZM2G174716, GRMZM2G155836, GRMZM2G086258, GRMZM2G319167, AC217050.4_FG004, GRMZM2G472023, GRMZM2G023992,
GRMZM2G063723, GRMZM5G882446, AC203944.4_FG002, GRMZM2G111975, AC219020.4_FG002, GRMZM2G425230, GRMZM2G042870, GRMZM2G048392, GRMZM5G803275, GRMZM2G457381, GRMZM2G021483, GRMZM2G162727, GRMZM2G103055, GRMZM2G127490, GRMZM2G111261, GRMZM2G403151, GRMZM2G048276, GRMZM2G096211, AC149475.2_FG007, GRMZM2G174347, GRMZM5G856738, GRMZM2G005016, GRMZM2G470438, GRMZM2G061472, GRMZM2G156174,
GRMZM2G399421, GRMZM2G154059, GRMZM5G891944, GRMZM5G885644, GRMZM2G000640, GRMZM2G125635, GRMZM2G013519, GRMZM2G340756, GRMZM2G105844, GRMZM2G019567, GRMZM2G063048, GRMZM2G139031, AC207189.4_FG002, GRMZM2G151975, GRMZM2G059689, GRMZM2G350410, GRMZM2G031677, GRMZM2G070239, GRMZM2G132284, GRMZM5G892094, GRMZM2G428438, GRMZM2G377797, GRMZM2G455587, GRMZM2G125345, AC203862.4_FG002,
GRMZM2G021243, AC186592.3_FG002, GRMZM2G110574, GRMZM5G850786, GRMZM5G824920, GRMZM2G092743, AC194203.3_FG003, GRMZM2G024838, GRMZM2G135940, AC191071.3_FG001, GRMZM2G162274, GRMZM5G846362, GRMZM2G094490, GRMZM5G833660, GRMZM2G093408, GRMZM5G820287, GRMZM2G146486, GRMZM2G111962, GRMZM2G102189, GRMZM2G049839, GRMZM2G058948, GRMZM2G011651, AC194914.3_FG002, GRMZM2G000427, MIR160f,
AC194112.3_FG001, AC214640.3_FG003, GRMZM5G856966, GRMZM2G700146, GRMZM2G099160, GRMZM2G150478, GRMZM2G042195, GRMZM2G449909, GRMZM2G181030, GRMZM2G061602, GRMZM2G055917, GRMZM2G164467, GRMZM2G026991, GRMZM2G337387, GRMZM2G157929, GRMZM2G457178, GRMZM2G309731, AC208436.3_FG007, GRMZM2G048557, GRMZM2G352431, AC233850.1_FG005, GRMZM2G174807, GRMZM2G123909, GRMZM2G159849, GRMZM5G837145,
GRMZM2G078412, GRMZM5G867518, GRMZM2G174741, GRMZM2G134941, GRMZM2G336583, GRMZM2G074792, GRMZM5G847216, GRMZM2G328213, GRMZM2G095611, GRMZM2G045854, GRMZM5G865811, GRMZM2G151983, GRMZM2G308219, GRMZM5G827266, GRMZM2G340257, GRMZM2G340527, GRMZM2G578314, GRMZM2G077420, GRMZM2G438967, GRMZM2G178998, GRMZM2G156848, GRMZM2G017223, GRMZM2G097103, GRMZM2G080722, AC208418.3_FG009,
GRMZM5G896560, GRMZM2G095798, GRMZM2G106653, GRMZM5G804783, GRMZM2G339435, AC200753.3_FG003, GRMZM2G379002, GRMZM2G172158, GRMZM2G168968, GRMZM2G328168, GRMZM5G850966, GRMZM2G457699, GRMZM2G121208, AC217897.3_FG010, GRMZM2G471805, AC149828.2_FG002, GRMZM2G418263, GRMZM2G021074, GRMZM2G073988, GRMZM2G406712, GRMZM2G156145, AC211494.4_FG003, GRMZM2G438963, GRMZM2G057413, GRMZM2G181269,
GRMZM2G043501, GRMZM2G000610, GRMZM2G444817, GRMZM2G481888, GRMZM2G165485, GRMZM2G172342, GRMZM2G088860, GRMZM2G163297, GRMZM2G072322, GRMZM2G006080, AC214448.3_FG007, GRMZM2G177198, AC234522.1_FG005, GRMZM2G120563, GRMZM2G103599, GRMZM2G368491, GRMZM2G544990, GRMZM2G324083, GRMZM2G443715, GRMZM2G021470, GRMZM2G077114, GRMZM2G128121, GRMZM5G827637, AC187891.3_FG006, GRMZM2G059252,
GRMZM2G117361, GRMZM2G477872, GRMZM2G039906, GRMZM2G137541, GRMZM2G301546, GRMZM2G388823, GRMZM5G811428, GRMZM2G358877, GRMZM2G336888, GRMZM5G857090, GRMZM2G114948, GRMZM2G146589, GRMZM2G011068, GRMZM2G160417, MIR397a, GRMZM2G344453, GRMZM5G861678, GRMZM5G898597, GRMZM2G406315, GRMZM2G119256, GRMZM2G156765, GRMZM2G085199, GRMZM2G029039, GRMZM2G180863, AC226221.2_FG011,
GRMZM2G403763, GRMZM2G132936, GRMZM2G325208, GRMZM2G475867, GRMZM2G468367, GRMZM2G009703, GRMZM2G171484, GRMZM2G458776, GRMZM2G362857, GRMZM5G891295, GRMZM2G112954, AC210193.4_FG002, GRMZM2G099144, GRMZM2G000764, GRMZM2G532387, GRMZM2G159559, GRMZM2G172932, GRMZM2G066222, GRMZM2G446213, GRMZM2G143008, AC194022.3_FG013, GRMZM2G134162, GRMZM2G144995, AC233871.1_FG003, GRMZM2G148270,
GRMZM2G090122, GRMZM2G104047, GRMZM2G076778, GRMZM2G035103, GRMZM2G047167, GRMZM2G321023, GRMZM2G100497, GRMZM2G136366, GRMZM2G445588, GRMZM2G063841, bk4, GRMZM2G075101, GRMZM2G029314, GRMZM2G056431, GRMZM2G036019, AC209810.3_FG002, GRMZM2G095124, GRMZM2G092284, GRMZM2G178603, GRMZM2G370863, GRMZM2G037500, GRMZM2G438814, MIR528a, GRMZM2G155746, GRMZM2G147288,
GRMZM2G372180, GRMZM2G307561, GRMZM2G144483, GRMZM2G157210, GRMZM5G849919, GRMZM2G022907, GRMZM2G027794, GRMZM2G303465, GRMZM5G867831, GRMZM2G700665, GRMZM2G013283, GRMZM2G075039, GRMZM2G161506, GRMZM2G047512, AC194341.4_FG003, GRMZM2G077258, GRMZM2G457347, GRMZM5G836729, GRMZM2G357926, GRMZM2G017815, GRMZM2G024051, AC197118.3_FG005, GRMZM2G087570, GRMZM2G090374, GRMZM2G099542,
GRMZM2G462433, GRMZM2G111228, GRMZM2G457612, GRMZM2G409589, GRMZM2G329867, GRMZM2G380665, GRMZM2G024440, GRMZM2G050218, AC208341.4_FG008, GRMZM2G028637, GRMZM5G875253, GRMZM5G890865, GRMZM2G161560, GRMZM2G023983, GRMZM2G109731, GRMZM2G045239, AC186684.4_FG001, GRMZM5G890843, GRMZM2G089618, GRMZM2G085604, GRMZM2G137120, GRMZM2G078077, GRMZM2G100467, AC207619.3_FG001, GRMZM2G350165,
AC213670.4_FG004, GRMZM2G435497, GRMZM2G044591, GRMZM2G158359, GRMZM2G064753, GRMZM2G349376, GRMZM2G070633, GRMZM2G179274, GRMZM5G838496, GRMZM2G158261, GRMZM2G088469, GRMZM2G148453, GRMZM2G327032, GRMZM2G470556, GRMZM2G157605, GRMZM2G040079, GRMZM2G029258, AC234157.1_FG002, AC199439.4_FG005, GRMZM2G365374, GRMZM2G470365, GRMZM2G140893, GRMZM2G044744, GRMZM2G153212, GRMZM2G149330,
AC204292.4_FG005, GRMZM2G027001, AC199526.5_FG003, GRMZM2G156459, GRMZM2G143767, GRMZM6G073656, GRMZM2G469828, GRMZM2G171702, GRMZM2G378665, GRMZM2G070305, GRMZM2G089406, GRMZM2G304474, GRMZM2G071645, GRMZM2G386088, AC204502.4_FG006, GRMZM2G028910, GRMZM2G016655, GRMZM2G052102, GRMZM2G168392, GRMZM2G163141, GRMZM5G872217, GRMZM5G807835, GRMZM2G325804, GRMZM2G445059, GRMZM2G043948,
GRMZM2G465953, AC210961.3_FG002, GRMZM5G840487, GRMZM2G463445, GRMZM5G898141, GRMZM2G025939, GRMZM2G338205, GRMZM5G842058, GRMZM2G463871, GRMZM2G351423, GRMZM2G048470, GRMZM2G164202, GRMZM2G031609, GRMZM2G354295, AC213050.3_FG002, AC195340.3_FG004, GRMZM2G028432, GRMZM2G488458, GRMZM2G169947, GRMZM2G467086, GRMZM5G829293, GRMZM2G359929, GRMZM2G434219, GRMZM2G088231, GRMZM2G076423,
GRMZM2G126913, GRMZM2G091362, GRMZM2G121790, GRMZM2G357804, GRMZM2G175779, AC199315.4_FG002, GRMZM2G065176, GRMZM2G144730, GRMZM2G032024, GRMZM2G134497, GRMZM5G878070, GRMZM2G459861, GRMZM2G060373, GRMZM2G059114, GRMZM2G173218, GRMZM2G471186, GRMZM2G097820, GRMZM5G854980, GRMZM2G095078, GRMZM2G048804, GRMZM2G310175, GRMZM2G439908, GRMZM2G142383, GRMZM2G050003, AC217370.3_FG003,
GRMZM2G148648, GRMZM5G839757, GRMZM2G046609, GRMZM2G072780, GRMZM2G067299, GRMZM2G086237, AC197140.2_FG001, GRMZM2G167941, GRMZM2G133121, GRMZM2G529313, GRMZM2G368902, GRMZM5G856092, AC190560.2_FG002, GRMZM2G107498, GRMZM2G370175, GRMZM2G335948, GRMZM2G021567, GRMZM2G701669, GRMZM2G002523, AC233851.1_FG014, AC190570.3_FG003, GRMZM2G411764, GRMZM2G123977, GRMZM2G317596, AC233955.1_FG008,
GRMZM2G133398, GRMZM2G391684, GRMZM2G008369, GRMZM2G343068, GRMZM5G830596, AC205703.4_FG002, GRMZM2G016866, GRMZM2G118636, GRMZM2G111293, GRMZM2G159475, GRMZM2G010754, AC209698.3_FG004, AC209858.4_FG004, GRMZM2G479245, GRMZM2G319062, GRMZM2G048172, GRMZM2G096690, GRMZM2G115047, GRMZM2G119287, AC206634.3_FG004, GRMZM2G461269, GRMZM2G304657, GRMZM2G141636, GRMZM2G178958, GRMZM2G091258,
AC217264.3_FG002, GRMZM2G407626, GRMZM2G134393, GRMZM2G169200, GRMZM2G556600, GRMZM2G137236, GRMZM2G300709, GRMZM2G017671, GRMZM2G090865, AC202107.3_FG001, GRMZM2G120167, GRMZM2G112050, GRMZM2G034690, GRMZM5G896756, GRMZM2G041407, GRMZM2G108267, GRMZM2G353343, GRMZM2G436730, GRMZM2G166745, GRMZM2G141999, GRMZM2G083572, GRMZM2G060383, GRMZM2G481201, GRMZM2G098237, GRMZM2G158645,
GRMZM2G359397, GRMZM2G310069, GRMZM2G399112, GRMZM2G314412, GRMZM2G128092, GRMZM2G137788, GRMZM2G052067, GRMZM2G473697, GRMZM2G058870, GRMZM2G065021, mbd117, GRMZM2G171420, GRMZM2G043331, GRMZM2G031107, GRMZM2G006507, GRMZM2G138698, GRMZM2G117680, GRMZM2G134109, GRMZM2G031958, GRMZM6G260565, GRMZM2G322618, GRMZM2G042992, GRMZM2G040161, GRMZM2G161530, GRMZM2G065268,
GRMZM2G124377, GRMZM2G162749, AC234190.1_FG002, GRMZM2G154312, GRMZM2G135688, GRMZM2G176723, GRMZM2G311162, GRMZM2G151200, GRMZM2G392224, GRMZM2G304638, GRMZM2G118462, GRMZM2G168953, AC207205.3_FG004, GRMZM2G024005, AC233952.1_FG006, GRMZM2G027495, GRMZM5G831519, GRMZM2G123212, GRMZM2G477688, GRMZM2G000339, GRMZM2G169942, GRMZM2G112284, GRMZM5G801031, GRMZM2G342375, GRMZM2G371912,
GRMZM2G412441, GRMZM2G390374, GRMZM2G399877, GRMZM2G005209, GRMZM5G897976, AC149475.2_FG002, GRMZM2G027070, GRMZM2G134982, GRMZM2G039477, GRMZM2G531052, GRMZM2G358416, GRMZM2G129843, GRMZM5G820122, GRMZM2G163888, AC208348.3_FG012, GRMZM2G173649, GRMZM2G159431, GRMZM2G090910, AC233898.1_FG003, MIR156l, GRMZM2G455664, GRMZM5G868471, GRMZM2G318942, GRMZM2G025126, GRMZM2G017409,
GRMZM2G149060, GRMZM2G098712, GRMZM2G162531, GRMZM2G093217, GRMZM2G087233, GRMZM2G337815, GRMZM2G071484, GRMZM2G346132, GRMZM2G123527, GRMZM2G140107, GRMZM2G123644, GRMZM2G417496, AC196489.3_FG002, GRMZM2G035839, GRMZM2G168163, GRMZM2G312081, GRMZM2G081826, GRMZM2G057611, GRMZM2G090693, GRMZM2G069251, GRMZM2G111637, GRMZM2G155332, GRMZM2G477415, GRMZM2G481261, GRMZM2G043147,
GRMZM2G039934, GRMZM2G050305, GRMZM2G533389, GRMZM2G118172, GRMZM2G134424, GRMZM2G431821, GRMZM2G319057, GRMZM2G087459, GRMZM2G009795, GRMZM2G054418, GRMZM2G139583, GRMZM2G123495, GRMZM2G103152, GRMZM2G017761, GRMZM2G569948, GRMZM2G026447, AC213050.3_FG001, GRMZM2G114008, GRMZM2G457267, GRMZM2G128176, AC234175.1_FG010, GRMZM2G041231, GRMZM2G128358, GRMZM2G076399, AC193786.3_FG005,
GRMZM2G331723, GRMZM2G044670, GRMZM2G351047, GRMZM5G815358, GRMZM5G807054, GRMZM2G060541, GRMZM2G150058, GRMZM2G150521, GRMZM2G088736, GRMZM2G112247, GRMZM2G150169, GRMZM2G466560, GRMZM2G110952, GRMZM2G087724, GRMZM2G146163, GRMZM2G041930, GRMZM2G342424, GRMZM2G143210, GRMZM2G467263, GRMZM5G856297, GRMZM2G052821, GRMZM2G426213, GRMZM2G431156, GRMZM2G128880, GRMZM2G113098,
GRMZM2G169951, GRMZM2G085747, GRMZM2G081175, GRMZM2G174757, GRMZM2G090190, GRMZM5G804773, GRMZM2G066961, AC215201.3_FG003, GRMZM2G172523, GRMZM2G056099, GRMZM2G085113, GRMZM2G093291, GRMZM2G358238, GRMZM2G353301, GRMZM2G108871, GRMZM2G156472, GRMZM2G095382, GRMZM2G019612, GRMZM2G097843, AC182838.3_FG006, AC196259.2_FG010, GRMZM2G050501, GRMZM2G081037, GRMZM2G372928, GRMZM2G092459,
GRMZM2G109201, GRMZM2G133749, GRMZM2G303587, GRMZM2G057459, GRMZM5G810756, GRMZM2G001297, GRMZM2G155177, GRMZM2G126856, GRMZM2G012284, GRMZM2G128688, GRMZM2G393146, GRMZM2G073433, GRMZM2G543920, GRMZM2G375947, GRMZM2G060106, GRMZM2G367001, GRMZM2G009808, GRMZM2G092759, GRMZM2G389379, GRMZM2G004087, GRMZM5G892787, GRMZM5G842019, GRMZM2G078382, GRMZM2G035542, AC194970.5_FG001,
GRMZM2G029552, GRMZM2G081644, GRMZM2G045401, GRMZM2G173641, GRMZM2G176081, AC199765.4_FG008, GRMZM2G153162, GRMZM2G029194, GRMZM2G079389, GRMZM2G005818, MIR528b, GRMZM2G038835, GRMZM2G066274, GRMZM2G133986, GRMZM2G007252, GRMZM2G133652, GRMZM2G011319, GRMZM2G392710, GRMZM2G120740, AC212394.4_FG006, AC234575.1_FG003, GRMZM2G073928, GRMZM2G027728, GRMZM5G829304, GRMZM2G399641,
GRMZM2G122116, GRMZM2G575746, GRMZM2G013981, GRMZM2G166713, AC155610.2_FG009, GRMZM2G113364, GRMZM2G149254, GRMZM2G404377, GRMZM2G158237, GRMZM2G153527, GRMZM2G029382, GRMZM2G174263, GRMZM2G061681, GRMZM2G091592, AC187157.4_FG005, GRMZM2G082613, GRMZM2G083262, GRMZM2G162992, GRMZM2G073054, GRMZM2G003488, GRMZM2G166537, GRMZM5G818186, GRMZM2G092627, GRMZM2G420713, AC195860.3_FG006,
GRMZM2G088653, GRMZM5G836182, AC183514.3_FG006, GRMZM5G805874, GRMZM2G504293, GRMZM2G422641, GRMZM2G154574, GRMZM2G047128, GRMZM2G030426, GRMZM2G077789, GRMZM2G039945, GRMZM2G085483, GRMZM2G064139, AC231745.1_FG003, GRMZM2G012601, GRMZM2G085675, GRMZM2G055155, GRMZM2G017421, GRMZM2G043484, GRMZM5G883601, GRMZM2G122706, GRMZM2G130790, GRMZM2G077437, GRMZM2G472690, GRMZM2G035820,
GRMZM2G118019, GRMZM2G423643, GRMZM5G843213, GRMZM2G013695, GRMZM2G135477, GRMZM2G443888, GRMZM2G480002, GRMZM2G378490, GRMZM2G124540, GRMZM5G899386, GRMZM2G450498, GRMZM2G146034, GRMZM5G878603, GRMZM5G820650, GRMZM2G014560, GRMZM2G095094, GRMZM2G070562, GRMZM2G469162, GRMZM2G128737, AC148152.3_FG008, GRMZM2G480687, GRMZM2G321404, AC203535.4_FG007, AC209257.4_FG008, GRMZM5G852396,
GRMZM5G802232, GRMZM2G083437, GRMZM2G069099, GRMZM2G419782, GRMZM2G134496, GRMZM2G335046, GRMZM2G128189, GRMZM2G074208, GRMZM2G040207, GRMZM2G116831, GRMZM2G329532, GRMZM2G014977, GRMZM2G168170, GRMZM2G014180, GRMZM2G087628, MIR156i, GRMZM2G039828, GRMZM5G829831, GRMZM2G448213, AC206319.2_FG004, GRMZM2G007530, GRMZM2G347583, GRMZM2G487359, GRMZM2G458052, GRMZM2G348890,
GRMZM2G056842, GRMZM2G565140, GRMZM2G177781, AC217887.3_FG004, AC210816.3_FG006, GRMZM2G149649, GRMZM2G083309, GRMZM2G479668, GRMZM2G158091, GRMZM2G148695, GRMZM2G011800, GRMZM2G072142, GRMZM5G861442, GRMZM2G052328, GRMZM2G537291, GRMZM2G050556, GRMZM2G020291, GRMZM2G178072, GRMZM2G020231, GRMZM2G470671, GRMZM2G319435, GRMZM2G146209, GRMZM2G108686, GRMZM2G137923, GRMZM2G158647,
GRMZM2G051101, GRMZM2G402002, GRMZM2G396350, GRMZM2G110333, AC210834.4_FG011, GRMZM2G041513, GRMZM2G391833, GRMZM5G890561, GRMZM2G179885, GRMZM2G110140, AO2, GRMZM2G335052, GRMZM2G121516, GRMZM2G302936, GRMZM2G032684, AC183950.2_FG004, GRMZM5G890936, GRMZM2G331652, GRMZM2G056608, GRMZM2G064962, GRMZM2G371795, GRMZM2G466265, GRMZM2G041394, GRMZM2G446872, GRMZM5G875502,
GRMZM2G010333, GRMZM2G481604, GRMZM2G031308, GRMZM2G135085, GRMZM2G027519, GRMZM2G026746, GRMZM2G423831

Regulon: GRMZM2G376255 targets
Family: ERF
